A KEGG organism pathway
Organism: Microbacterium terricola (Prokaryotes > Bacteria > Actinomycetota > Microbacterium)
Derived from the reference map by orthology, which does not show that the pathway is active here.

## Reactions
  Catechol => 2-Hydroxymuconate semialdehyde. Catechol + Oxygen <=> 2-Hydroxymuconate semialdehyde (R00816, EC 1.13.11.2). Catalysed by catechol 2,3-dioxygenase: OAU46_01340; catechol 2,3-dioxygenase: OAU46_14060.
  2-Hydroxymuconate <=> gamma-Oxalocrotonate (R03966, EC 5.3.2.6). Catalysed by 4-oxalocrotonate tautomerase: OAU46_11825.
  3-Oxoadipate => 3-Oxoadipyl-CoA. Succinyl-CoA + 3-Oxoadipate <=> Succinate + 3-Oxoadipyl-CoA (R02990, EC 2.8.3.6). Catalysed by 3-oxoadipate CoA-transferase, alpha subunit: OAU46_00405; 3-oxoadipate CoA-transferase, beta subunit: OAU46_00410.
  3-Oxoadipyl-CoA => Succinyl-CoA + Acetyl-CoA. Succinyl-CoA + Acetyl-CoA <=> CoA + 3-Oxoadipyl-CoA (R00829, EC 2.3.1.16). Catalysed by acetyl-CoA acyltransferase: OAU46_08070, OAU46_00755.
  3,4-Dihydroxybenzoate => 3-Carboxy-cis,cis-muconate. 3,4-Dihydroxybenzoate + Oxygen <=> 3-Carboxy-cis,cis-muconate (R01631, EC 1.13.11.3). Catalysed by protocatechuate 3,4-dioxygenase, alpha subunit: pcaG (OAU46_02265); protocatechuate 3,4-dioxygenase, beta subunit: pcaH (OAU46_02260).
  3-Carboxy-cis,cis-muconate => 2-Carboxy-2,5-dihydro-5-oxofuran-2-acetate. 2-Carboxy-2,5-dihydro-5-oxofuran-2-acetate <=> 3-Carboxy-cis,cis-muconate (R03307, EC 5.5.1.2). Catalysed by 3-carboxy-cis,cis-muconate cycloisomerase: OAU46_02270.
  2-Carboxy-2,5-dihydro-5-oxofuran-2-acetate <=> 2-Oxo-2,3-dihydrofuran-5-acetate. 2-Carboxy-2,5-dihydro-5-oxofuran-2-acetate <=> 2-Oxo-2,3-dihydrofuran-5-acetate + CO2 (R03470, EC 4.1.1.44). Catalysed by 4-carboxymuconolactone decarboxylase: OAU46_02165, pcaC (OAU46_02280).
  4-Hydroxybenzoate <=> 3,4-Dihydroxybenzoate. 4-Hydroxybenzoate + Oxygen + NADPH + H+ <=> 3,4-Dihydroxybenzoate + NADP+ + H2O (R01298, EC 1.14.13.2). Catalysed by p-hydroxybenzoate 3-monooxygenase: OAU46_02200.
  3-Oxopimeloyl-CoA => Glutaryl-CoA. 3-Oxopimeloyl-CoA + CoA <=> Glutaryl-CoA + Acetyl-CoA (R05586, EC 2.3.1.16). Catalysed by acetyl-CoA acyltransferase: OAU46_08070, OAU46_00755.
  Glutaryl-CoA => Crotonoyl-CoA. Glutaryl-CoA + Electron-transferring flavoprotein <=> Crotonoyl-CoA + Reduced electron-transferring flavoprotein + CO2 (R02488, EC 1.3.8.6). Catalysed by glutaryl-CoA dehydrogenase: OAU46_11870, OAU46_11945, OAU46_15465.
  Crotonoyl-CoA => (S)-3-Hydroxybutanoyl-CoA. (S)-3-Hydroxybutanoyl-CoA <=> Crotonoyl-CoA + H2O (R03026, EC 4.2.1.17). Catalysed by enoyl-CoA hydratase: OAU46_00770.
  Acetoacetyl-CoA => Acetyl-CoA. 2 Acetyl-CoA <=> CoA + Acetoacetyl-CoA (R00238, EC 2.3.1.16, 2.3.1.9). Catalysed by acetyl-CoA C-acetyltransferase: OAU46_06605, OAU46_11865; acetyl-CoA acyltransferase: OAU46_08070, OAU46_00755.
  3-Sulfocatechol => 2-Hydroxymuconate. 3-Sulfocatechol + Oxygen + H2O <=> 2-Hydroxymuconate + Sulfite (R07795, EC 1.13.11.2). Catalysed by catechol 2,3-dioxygenase: OAU46_01340; catechol 2,3-dioxygenase: OAU46_14060.

## Compounds on the reference map, across all species
Pyruvate; Acetyl-CoA; Oxaloacetate; Acetaldehyde; Catechol; Succinyl-CoA; Phenol; 4-Hydroxybenzoate; Benzoate; 2,3-Dihydroxybenzoate; 3,4-Dihydroxybenzoate; Acetoacetyl-CoA; Benzoyl-CoA; Glutaryl-CoA; Hydroquinone; 3-Hydroxybenzoate; 2-Hydroxy-2,4-pentadienoate; 2,5-Dihydroxybenzoate; 2-Hydroxymuconate semialdehyde; 3-Oxoadipate; Crotonoyl-CoA; Pimeloyl-CoA; (S)-3-Hydroxybutanoyl-CoA; 3-Carboxy-cis,cis-muconate; 2-Carboxy-2,5-dihydro-5-oxofuran-2-acetate; Benzene; Resorcinol; 2-Maleylacetate; 3-Oxoadipyl-CoA; Glutaconyl-1-CoA; cis,cis-Muconate; 2-Hydroxymuconate; 4-Methoxybenzoate; Benzene-1,2,4-triol; 4-Hydroxybenzoyl-CoA; gamma-Oxalocrotonate; 2-Oxo-2,3-dihydrofuran-5-acetate; 4-Hydroxy-2-oxopentanoate; 2-Pyrone-4,6-dicarboxylate; 3-Hydroxy-cis,cis-muconate; 4-Oxocyclohexanecarboxylate; cis-1,2-Dihydrobenzene-1,2-diol; 4-Carboxy-4-hydroxy-2-oxoadipate; (1E,3E)-4-Hydroxybuta-1,3-diene-1,2,4-tricarboxylate; trans-4-Hydroxycyclohexanecarboxylate; (1E)-4-Oxobut-1-ene-1,2,4-tricarboxylate; 3-Carboxy-2-hydroxymuconate semialdehyde; 4-Carboxy-2-hydroxymuconate semialdehyde; 3-Carboxy-2,5-dihydro-5-oxofuran-2-acetate; 2-Hydroxy-2-hydropyrone-4,6-dicarboxylate; Parapyruvate; 4-Methylene-2-oxoglutarate; (1R,6S)-1,6-Dihydroxycyclohexa-2,4-diene-1-carboxylate; Cyclohexa-1,5-diene-1-carbonyl-CoA; 2-Aminobenzenesulfonate; 3-Sulfocatechol; 3-Hydroxypimeloyl-CoA; 3-Oxopimeloyl-CoA; 6-Carboxyhex-2-enoyl-CoA; 6-Hydroxycyclohex-1-ene-1-carbonyl-CoA; Cyclohexa-2,5-diene-1-carbonyl-CoA; Cyclohexa-1,4-diene-1-carbonyl-CoA; Cyclohex-1-ene-1-carbonyl-CoA; 2-Hydroxycyclohexane-1-carbonyl-CoA; 2-Oxocyclohexane-1-carbonyl-CoA; 6-Oxocyclohex-1-ene-1-carbonyl-CoA; Cyclohexane-1-carboxylate; Cyclohexane-1-carbonyl-CoA; 5-Carboxy-2-pentenoyl-CoA; (S)-5-Oxo-2,5-dihydrofuran-2-acetate; 3,4-Didehydroadipyl-CoA; 3,4-Didehydroadipyl-CoA semialdehyde; 2,3-Epoxy-2,3-dihydrobenzoyl-CoA; 2,6-Dihydroxybenzoate; cis-4-Hydroxycyclohexane-1-carboxylate; 4-Oxocyclohex-2-ene-1-carboxylate; 4-Oxocyclohex-2,5-dienecarboxylate

This pathway is Benzoate degradation - Microbacterium terricola.
KEGG pathway mtec00362
Class: Metabolism > Xenobiotics biodegradation and metabolism

## Related pathways
  Glycolysis / Gluconeogenesis; Citrate cycle (TCA cycle); Tyrosine metabolism; Phenylalanine metabolism; Aminobenzoate degradation; Folate biosynthesis
